Organism: Spiroplasma platyhelix PALS-1. Proteins placed by automatic annotation (unreviewed entries).

Member: phosphatidylglycerol--prolipoprotein diacylglyceryl transferase (EC 2.5.1.145). Genes: lgt (HER12_01700, A0A846TSI0)
  L-cysteinyl-[prolipoprotein] + a 1,2-diacyl-sn-glycero-3-phospho-(1'-sn-glycerol) = an S-1,2-diacyl-sn-glyceryl-L-cysteinyl-[prolipoprotein] + sn-glycerol 1-phosphate + H(+) [RHEA:56712]

Pathway: lipoprotein biosynthesis (diacylglyceryl transfer) (protein modification) in Spiroplasma platyhelix PALS-1.
